A KEGG organism pathway
Organism: Vibrio mediterranei (Prokaryotes > Bacteria > other Gammaproteobacteria > Vibrio)
Genes are placed on KEGG's reference pathway by orthology. The organism may not use every step.

Reaction sequence 1:
1) L-Aspartate => 4-Phospho-L-aspartate. ATP + L-Aspartate <=> ADP + 4-Phospho-L-aspartate (R00480, EC 2.7.2.4). Catalysed by aspartate kinase: BSZ05_04620, BSZ05_08395; bifunctional aspartokinase / homoserine dehydrogenase 1: BSZ05_03495; bifunctional aspartokinase / homoserine dehydrogenase 2: BSZ05_04930.
2) 4-Phospho-L-aspartate => L-Aspartate 4-semialdehyde. L-Aspartate 4-semialdehyde + Orthophosphate + NADP+ <=> 4-Phospho-L-aspartate + NADPH + H+ (R02291, EC 1.2.1.11). Catalysed by aspartate-semialdehyde dehydrogenase: BSZ05_01280, BSZ05_11490.
3) L-Aspartate 4-semialdehyde => (2S,4S)-4-Hydroxy-2,3,4,5-tetrahydrodipicolinate. L-Aspartate 4-semialdehyde + Pyruvate <=> (2S,4S)-4-Hydroxy-2,3,4,5-tetrahydrodipicolinate + H2O (R10147, EC 4.3.3.7). Catalysed by 4-hydroxy-tetrahydrodipicolinate synthase: BSZ05_02640.
4) (2S,4S)-4-Hydroxy-2,3,4,5-tetrahydrodipicolinate => 2,3,4,5-Tetrahydrodipicolinate. 2,3,4,5-Tetrahydrodipicolinate + NAD+ + H2O <=> (2S,4S)-4-Hydroxy-2,3,4,5-tetrahydrodipicolinate + NADH + H+ (R04198, EC 1.17.1.8). Catalysed by 4-hydroxy-tetrahydrodipicolinate reductase: BSZ05_03615. Alternatively: 2,3,4,5-Tetrahydrodipicolinate + NADP+ + H2O <=> (2S,4S)-4-Hydroxy-2,3,4,5-tetrahydrodipicolinate + NADPH + H+ (R04199, EC 1.17.1.8). Catalysed by 4-hydroxy-tetrahydrodipicolinate reductase: BSZ05_03615.
5) 2,3,4,5-Tetrahydrodipicolinate => N-Succinyl-2-L-amino-6-oxoheptanedioate. Succinyl-CoA + 2,3,4,5-Tetrahydrodipicolinate + H2O <=> CoA + N-Succinyl-2-L-amino-6-oxoheptanedioate (R04365, EC 2.3.1.117). Catalysed by 2,3,4,5-tetrahydropyridine-2,6-dicarboxylate N-succinyltransferase: BSZ05_02540.
6) N-Succinyl-2-L-amino-6-oxoheptanedioate <=> N-Succinyl-LL-2,6-diaminoheptanedioate. N-Succinyl-LL-2,6-diaminoheptanedioate + 2-Oxoglutarate <=> N-Succinyl-2-L-amino-6-oxoheptanedioate + L-Glutamate (R04475, EC 2.6.1.17). Catalysed by acetylornithine/N-succinyldiaminopimelate aminotransferase: BSZ05_04795.
7) N-Succinyl-LL-2,6-diaminoheptanedioate => LL-2,6-Diaminoheptanedioate. N-Succinyl-LL-2,6-diaminoheptanedioate + H2O <=> Succinate + LL-2,6-Diaminoheptanedioate (R02734, EC 3.5.1.18). Catalysed by succinyl-diaminopimelate desuccinylase: BSZ05_02620.
8) LL-2,6-Diaminoheptanedioate <=> meso-2,6-Diaminoheptanedioate (R02735, EC 5.1.1.7). Catalysed by diaminopimelate epimerase: BSZ05_05770.
9) meso-2,6-Diaminoheptanedioate => L-Lysine. meso-2,6-Diaminoheptanedioate <=> L-Lysine + CO2 (R00451, EC 4.1.1.20). Catalysed by diaminopimelate decarboxylase: BSZ05_01045, BSZ05_05775, BSZ05_12295, BSZ05_19935.

Further reactions:
* 2-Oxoadipate <=> L-2-Aminoadipate. L-2-Aminoadipate + 2-Oxoglutarate <=> 2-Oxoadipate + L-Glutamate (R01939, EC 2.6.1.39). Catalysed by 2-aminoadipate transaminase: BSZ05_13210.
* meso-2,6-Diaminoheptanedioate => UDP-N-acetylmuramoyl-L-alanyl-gamma-D-glutamyl-meso-2,6-diaminopimelate. ATP + UDP-N-acetylmuramoyl-L-alanyl-D-glutamate + meso-2,6-Diaminoheptanedioate <=> ADP + Orthophosphate + UDP-N-acetylmuramoyl-L-alanyl-gamma-D-glutamyl-meso-2,6-diaminopimelate (R02788, EC 6.3.2.13). Catalysed by UDP-N-acetylmuramoyl-L-alanyl-D-glutamate--2,6-diaminopimelate ligase: BSZ05_03680.
* UDP-N-acetylmuramoyl-L-alanyl-gamma-D-glutamyl-meso-2,6-diaminopimelate => UDP-N-acetylmuramoyl-L-alanyl-D-glutamyl-6-carboxy-L-lysyl-D-alanyl-D-alanine. ATP + UDP-N-acetylmuramoyl-L-alanyl-gamma-D-glutamyl-meso-2,6-diaminopimelate + D-Alanyl-D-alanine <=> ADP + Orthophosphate + UDP-N-acetylmuramoyl-L-alanyl-D-glutamyl-6-carboxy-L-lysyl-D-alanyl-D-alanine (R04617, EC 6.3.2.10). Catalysed by UDP-N-acetylmuramoyl-tripeptide--D-alanyl-D-alanine ligase: murF (BSZ05_03675).
* L-Homoserine <=> L-Aspartate 4-semialdehyde. L-Homoserine + NAD+ <=> L-Aspartate 4-semialdehyde + NADH + H+ (R01773, EC 1.1.1.3). Catalysed by bifunctional aspartokinase / homoserine dehydrogenase 1: BSZ05_03495; bifunctional aspartokinase / homoserine dehydrogenase 2: BSZ05_04930.
* L-Homoserine <=> L-Aspartate 4-semialdehyde. L-Homoserine + NADP+ <=> L-Aspartate 4-semialdehyde + NADPH + H+ (R01775, EC 1.1.1.3). Catalysed by bifunctional aspartokinase / homoserine dehydrogenase 1: BSZ05_03495; bifunctional aspartokinase / homoserine dehydrogenase 2: BSZ05_04930.

This pathway is Lysine biosynthesis - Vibrio mediterranei.
KEGG pathway vsh00300
Class: Metabolism > Amino acid metabolism

Modules complete in this genome:
* Lysine biosynthesis, succinyl-DAP pathway, aspartate => lysine (M00016)
